cyclic electron flow

Organism: Camellia sinensis
Source: TeaCyc enzyme list, placed on PMN pathways by enzyme name (computationally predicted pathway/genome database)

Identifier: PWY-8270
Pathway class: Electron Transfer Chains; Photosynthesis
Expected taxonomic range: Cyanobacteriota; Dictyochophyceae; Glaucocystophyceae; Chlorarachniophyceae; Raphidophyceae; Eustigmatophyceae; Dinophyceae; Chromerida; Bacillariophyta; Cryptophyta; Haptophyceae; Xanthophyceae; Chlorophyta; Euglenozoa; Rhodophyta; Phaeophyceae; Chrysophyceae; Bacteria; Viridiplantae

Summary (from the reference record of this pathway):
The aerobic photosynthesis pathway generates two main products: proton motive force (which is translated to ATP production by ATP synthase) and NADPH. When the ATP supply drops and the level of NADPH rises, plant chloroplasts and cyanobacteria can shift to an alternative pathway that bypasses photosystem II, called "cyclic electron flow". In this pathway the electrons generated by photosystem I are transferred to ferredoxin, just like they are in regular photosynthesis. However, instead of transferring those electrons to EC 1.18.1.2, which results in NADPH production, the ferredoxin transfers the electrons to the NDH-1 complex, which returns them to the plastoquinone pool. Plastoquinol delivers the elelctrons to EC 7.1.1.6 (known better as the cytochrome b6f complex), which generates proton motive force due to the Q-cycle and transfers the electrons to plastocyanin. Plastocyanin delivers the electron back to photosystem I, closing the cycle. The truncated cycle bypasses NADPH production, but generates ATP due to the proton motive force generated by EC 7.1.1.6.

Steps:
1. hν [cytosol] + a reduced plastocyanin [in] + an oxidized ferredoxin [iron-sulfur] cluster [out] => an oxidized plastocyanin [in] + a reduced ferredoxin [iron-sulfur] cluster [out] (EC 1.97.1.12; RXN-15479)
   enzyme: photosystem I, encoded by CSS0022105, CSS0007721, CSS0007900, CSS0009229, CSS0010064, CSS0045008, CSS0045275, CSS0014876, CSS0016265
   follows step 3
2. 2 reduced ferredoxin [iron-sulfur] cluster [out] + 6 H+ [out] + a plastoquinone => 4 H+ + 2 oxidized ferredoxin [iron-sulfur] cluster [out] + a plastoquinol (EC 7.1.1.10; RXN-22408)
   no enzyme is linked to this step in the database
3. a plastoquinol + 2 oxidized plastocyanin [in] + 2 H+ [out] => a plastoquinone + 4 H+ [in] + 2 reduced plastocyanin [in] (EC 7.1.1.6; PLASTOQUINOL--PLASTOCYANIN-REDUCTASE-RXN)
   enzyme: plastoquinol-plastocyanin reductase, encoded by CSS0001075, CSS0013440, CSS0018719

Genes (12): CSS0022105, CSS0007721, CSS0007900, CSS0009229, CSS0010064, CSS0045008, CSS0045275, CSS0014876, CSS0016265, CSS0001075, CSS0013440, CSS0018719
